L-phenylalanine degradation in Brevundimonas alba

Class: Amino-acid degradation. Proteins placed by automatic annotation (unreviewed entries).

Sub-pathway: acetoacetate and fumarate from L-phenylalanine
Step 1 of 6: phenylalanine 4-monooxygenase (EC 1.14.16.1). Genes: GGQ87_002148 (A0A7X5YKZ6)
  (6R)-L-erythro-5,6,7,8-tetrahydrobiopterin + L-phenylalanine + O2 = (4aS,6R)-4a-hydroxy-L-erythro-5,6,7,8-tetrahydrobiopterin + L-tyrosine [RHEA:20273]
Step 4 of 6: homogentisate 1,2-dioxygenase (EC 1.13.11.5). Genes: hmgA (GGQ87_001432, A0A7X5YK68)
  homogentisate + O2 = 4-maleylacetoacetate + H(+) [RHEA:15449]
